Riboflavin/FAD biosynthesis in Teredinibacter turnerae T7901

Genome GCF_000023025.1 (Gammaproteobacteria); 7 of 12 orthologous groups present.

- ribA, GTP cyclohydrolase II (COG0807; EC 3.5.4.25): TERTU_RS16380 (WP_015817847.1, 199 aa), TERTU_RS16410 (WP_015820108.1, 369 aa)
  GTP + 4 H2O = 2,5-diamino-6-hydroxy-4-(5-phosphoribosylamino)-pyrimidine + formate + 2 phosphate + 3 H(+)
- RibD1, Diaminohydroxyphosphoribosylaminopyrimidine deaminase (COG0117; EC 3.5.4.26): TERTU_RS16420 (WP_015816939.1, 363 aa)
  2,5-diamino-6-hydroxy-4-(5-phosphoribosylamino)-pyrimidine + H2O + H(+) = 5-amino-6-(5-phospho-D-ribosylamino)uracil + NH4(+)
- RibD2, 5-amino-6-(5-phosphoribosylamino)uracil reductase (COG1985; EC 1.1.1.193): TERTU_RS16420 (WP_015816939.1, 363 aa)
  5-amino-6-(5-phospho-D-ribitylamino)uracil + NADP(+) = 5-amino-6-(5-phospho-D-ribosylamino)uracil + NADPH + H(+)
- RibB, 3,4-dihydroxy-2-butanone 4-phosphate synthase (COG0108; EC 4.1.99.12): TERTU_RS16410 (WP_015820108.1, 369 aa)
  D-ribulose 5-phosphate = (2S)-2-hydroxy-3-oxobutyl phosphate + formate + H(+)
- RibE, 6,7-dimethyl-8-ribityllumazine synthase (COG0054; EC 2.5.1.78): TERTU_RS16405 (WP_015820435.1, 155 aa)
  (2S)-2-hydroxy-3-oxobutyl phosphate + 5-amino-6-(D-ribitylamino)uracil = 6,7-dimethyl-8-(1-D-ribityl)lumazine + phosphate + 2 H2O + H(+)
- RibC, Riboflavin synthase (COG0307; EC 2.5.1.9): TERTU_RS16415 (WP_015817543.1, 219 aa)
  2 6,7-dimethyl-8-(1-D-ribityl)lumazine + H(+) = 5-amino-6-(D-ribitylamino)uracil + riboflavin
- RibF1, FAD synthase (COG0196; EC 2.7.7.2): TERTU_RS04590 (WP_015817496.1, 315 aa)
  FMN + ATP + H(+) = FAD + diphosphate
Not found in this genome: gch3 (COG2429), ArfB (COG1402), RibCA (COG1731), RifK (COG1339), RibL (COG0615)
